Organism: Mus musculus (translated from human by orthology)
Evidence: text mining, prediction, high-throughput screens or automatic expansion of pathway diagrams; not curated as such by hand

Text-mined or predicted regulation:
- E2f4 (Transcription factor E2F4) regulates transcription of [this gene product] [HTRIdb, PAZAR, DoRothEA confidence D; PMID 17531812]
- Transcription factors without a cited paper, each regulates transcription of [this gene product]: Ahr, Twist1 [ARACNe-GTEx, ReMap, DoRothEA confidence C]; Ascl1, Atf2, Atf3, Bach1, Cdx2, Cebpb, Creb1, E2f6, Elf3, Eomes, Etv1, Fos, Fosl2, Foxa2, Foxo1, Gata1, Grhl2, Irf1, Irf4, Kdm5b, Klf4, Klf5, Klf6, Klf9, Mafb, Mafk, Max, Mxi1, Myc, Mycn, Myod1, Nanog, Nfic, Nfkb1, Nme2, Nr3c1, Pou5f1, Rela, Runx2, Rxra, Six2, Smad1, Smad3, Smad4, Snai2, Sox10, Sp1, Spi1, Spib, Tcf4, Tead4, Tp63, Tp73, Vdr, Znf750 [ReMap, DoRothEA confidence D]; Cebpa, Egr1, Esr1, Foxa1, Hnf4a [PAZAR, DoRothEA confidence D]; Ctcf [ENCODE-distal, PAZAR, ReMap, DoRothEA confidence B]; Ets1, Mitf [ARACNe-GTEx, PAZAR, ReMap, DoRothEA confidence B]; Foxp1, Gata3, Prdm14, Sox2, Stat1, Tal1, Tp53 [PAZAR, ReMap, DoRothEA confidence B]; Prox1 [JASPAR, ReMap, DoRothEA confidence C]; Rad21 [ENCODE-proximal]; Tcf12 [HOCOMOCO, ReMap, DoRothEA confidence C]; Tfap2c [JASPAR, PAZAR, ReMap, DoRothEA confidence B]

Target: Nrp2
Identifier: O35375
Protein name: Neuropilin-2